Biotin metabolism - Bradyrhizobium guangdongense
KEGG pathway bgq00780
Organism: Bradyrhizobium guangdongense (Prokaryotes > Bacteria > Alphaproteobacteria > Bradyrhizobium)
Derived from the reference map by orthology, which does not show that the pathway is active here.
Class: Metabolism > Metabolism of cofactors and vitamins

Biotin (vitamin H or vitamin B7) is the essential cofactor of biotin-dependent carboxylases, such as pyruvate carboxylase and acetyl-CoA carboxylase. Mammals cannot synthesize biotin, while in bacteria, fungi, and plants it is synthesized from pimelate thioester through different pathways. In E. coli and many organisms, pimelate thioester is derived from malonyl-ACP. The pathway starts with the methylation to malonyl-ACP methyl ester, followed by the fatty acid chain elongation cycle to form pimeloyl-ACP methyl ester, which is then demethylated to form pimeloyl-ACP. Pimeloyl-ACP is converted to biotin through the final four steps in the biotin bicyclic ring assembly, which are conserved among biotin-producing organisms. In B. subtilis, biotin is derived from pimeloyl-ACP formed by oxidative cleavage of long-chain acyl-ACPs. Some bacteria synthesize biotin from pimeloyl-CoA derived from pimelate. Biotin is covalently attached to biotin-dependent carboxylase by biotin protein ligase, also known as holocarboxylase synthase in mammals, to form an active holocarboxylase. After degradation of the biotinylated carboxylase into biocytin, it is further degraded by biotinidase to release free biotin, which is recycled in holocarboxylase synthesis. Biotin is catabolized by beta-oxidation of the valeric acid side chain or oxidation of sulfur in the heterocyclic ring.

Pimeloyl-ACP biosynthesis, BioC-BioH pathway, malonyl-ACP => pimeloyl-ACP (module M00572, partly present):
1. Malonyl-[acyl-carrier protein] => Malonyl-[acp] methyl ester. Reaction R09543. No gene is listed for this step.
2. Malonyl-[acp] methyl ester => 3-Ketoglutaryl-[acp] methyl ester. Malonyl-[acp] methyl ester + Malonyl-[acyl-carrier protein] <=> 3-Ketoglutaryl-[acp] methyl ester + CO2 + Acyl-carrier protein (R10115, EC 2.3.1.179, 2.3.1.41). Catalysed by 3-oxoacyl-[acyl-carrier-protein] synthase I: X265_00285; 3-oxoacyl-[acyl-carrier-protein] synthase II: X265_24285, X265_24290, fabF (X265_17035), fabF (X265_28405).
3. 3-Ketoglutaryl-[acp] methyl ester => 3-Hydroxyglutaryl-[acp] methyl ester. 3-Ketoglutaryl-[acp] methyl ester + NADPH + H+ <=> 3-Hydroxyglutaryl-[acp] methyl ester + NADP+ (R10116, EC 1.1.1.100). Catalysed by 3-oxoacyl-[acyl-carrier protein] reductase: X265_06895, X265_06900, X265_38585, X265_04930, X265_33500, X265_07270, fabG (X265_17025), X265_32700, X265_39600, X265_27140, X265_09855, X265_37710.
4. 3-Hydroxyglutaryl-[acp] methyl ester => Enoylglutaryl-[acp] methyl ester. 3-Hydroxyglutaryl-[acp] methyl ester <=> Enoylglutaryl-[acp] methyl ester + H2O (R10117, EC 4.2.1.59). Catalysed by 3-hydroxyacyl-[acyl-carrier-protein] dehydratase: X265_24280, fabZ (X265_20755).
5. Enoylglutaryl-[acp] methyl ester => Glutaryl-[acp] methyl ester. Enoylglutaryl-[acp] methyl ester + NADPH + H+ <=> Glutaryl-[acp] methyl ester + NADP+ (R10118, EC 1.3.1.10). Catalysed by enoyl-[acyl-carrier protein] reductase I: X265_00280, X265_27770, X265_08185.
6. Glutaryl-[acp] methyl ester => 3-Ketopimeloyl-[acp] methyl ester. Glutaryl-[acp] methyl ester + Malonyl-[acyl-carrier protein] <=> 3-Ketopimeloyl-[acp] methyl ester + CO2 + Acyl-carrier protein (R10119, EC 2.3.1.179, 2.3.1.41). Catalysed by 3-oxoacyl-[acyl-carrier-protein] synthase I: X265_00285; 3-oxoacyl-[acyl-carrier-protein] synthase II: X265_24285, X265_24290, fabF.
7. 3-Ketopimeloyl-[acp] methyl ester => 3-Hydroxypimeloyl-[acp] methyl ester. 3-Ketopimeloyl-[acp] methyl ester + NADPH + H+ <=> 3-Hydroxypimeloyl-[acp] methyl ester + NADP+ (R10120, EC 1.1.1.100). Catalysed by 3-oxoacyl-[acyl-carrier protein] reductase: X265_06895, X265_06900, X265_38585, X265_04930, X265_33500, X265_07270, fabG, X265_32700, X265_39600, X265_27140, X265_09855, X265_37710.
8. 3-Hydroxypimeloyl-[acp] methyl ester => Enoylpimeloyl-[acp] methyl ester. 3-Hydroxypimeloyl-[acp] methyl ester <=> Enoylpimeloyl-[acp] methyl ester + H2O (R10121, EC 4.2.1.59). Catalysed by 3-hydroxyacyl-[acyl-carrier-protein] dehydratase: X265_24280, fabZ.
9. Enoylpimeloyl-[acp] methyl ester => Pimeloyl-[acyl-carrier protein] methyl ester. Enoylpimeloyl-[acp] methyl ester + NADPH + H+ <=> Pimeloyl-[acyl-carrier protein] methyl ester + NADP+ (R10122, EC 1.3.1.10). Catalysed by enoyl-[acyl-carrier protein] reductase I: X265_00280, X265_27770, X265_08185.
10. Pimeloyl-[acyl-carrier protein] methyl ester => Pimeloyl-[acyl-carrier protein]. Reaction R09725. No gene is listed for this step.

Further reactions:
Biotin => Biotinyl-5'-AMP. ATP + Biotin <=> Diphosphate + Biotinyl-5'-AMP (R01074, EC 6.3.4.15). Catalysed by BirA family transcriptional regulator, biotin operon repressor / biotin---[acetyl-CoA-carboxylase] ligase: X265_21045.
Biotinyl-5'-AMP => Holo-[carboxylase]. Biotinyl-5'-AMP + Apo-[carboxylase] <=> AMP + Holo-[carboxylase] (R05145, EC 6.3.4.15). Catalysed by BirA family transcriptional regulator, biotin operon repressor / biotin---[acetyl-CoA-carboxylase] ligase: X265_21045.
Biotin sulfoxide => Biotin. Biotin sulfoxide + NADPH + H+ <=> Biotin + NADP+ + H2O (R10127, EC 1.-.-.-). Catalysed by biotin/methionine sulfoxide reductase: X265_08730.
